MapMan bin: Cell cycle organisation > organelle division > plastid division > FtsZ ring placement
Species: Oropetium thomaeum
Database: MapMan bin assignment (PLAZA 5.0)
Identifier: 13.6.1.2
Parent bin: Cell cycle organisation > organelle division > plastid division
Child terms with annotated genes: Cell cycle organisation > organelle division > plastid division > FtsZ ring placement > assembly factor (MinD) (1); Cell cycle organisation > organelle division > plastid division > FtsZ ring placement > MinD-interacting factor (MCD1) (1); Cell cycle organisation > organelle division > plastid division > FtsZ ring placement > assembly factor (MinE) (1); Cell cycle organisation > organelle division > plastid division > FtsZ ring placement > assembly factor (ARC3) (1); Cell cycle organisation > organelle division > plastid division > FtsZ ring placement > assembly regulator (ARC6) (1); Cell cycle organisation > organelle division > plastid division > FtsZ ring placement > assembly regulator (PARC6) (1)

Cell cycle organisation > organelle division > plastid division > FtsZ ring placement > assembly factor (MinD) (1):
Ot_Chr10_g16871

Cell cycle organisation > organelle division > plastid division > FtsZ ring placement > MinD-interacting factor (MCD1) (1):
Ot_Chr6_g01495

Cell cycle organisation > organelle division > plastid division > FtsZ ring placement > assembly factor (MinE) (1):
Ot_Chr10_g25573

Cell cycle organisation > organelle division > plastid division > FtsZ ring placement > assembly factor (ARC3) (1):
Ot_Chr2_g06437

Cell cycle organisation > organelle division > plastid division > FtsZ ring placement > assembly regulator (ARC6) (1):
Ot_Chr1_gn31409

Cell cycle organisation > organelle division > plastid division > FtsZ ring placement > assembly regulator (PARC6) (1):
Ot_Chr6_g02068
